Organism: Candidatus Enterococcus testudinis. Proteins placed by automatic annotation (unreviewed entries).

Sub-pathway: L-threonine from L-aspartate
Step 1 of 5: aspartate kinase (EC 2.7.2.4). Genes: A5886_000607 (A0A242A4J8)
  L-aspartate + ATP = 4-phospho-L-aspartate + ADP [RHEA:23776]
Step 2 of 5: aspartate-semialdehyde dehydrogenase (EC 1.2.1.11). Genes: asd (A5886_002659, A0A242A9F7)
  L-aspartate 4-semialdehyde + phosphate + NADP(+) = 4-phospho-L-aspartate + NADPH + H(+) [RHEA:24284]
Step 3 of 5: homoserine dehydrogenase (EC 1.1.1.3). Genes: A5886_001220 (A0A242A6A4)
  L-homoserine + NADP(+) = L-aspartate 4-semialdehyde + NADPH + H(+) [RHEA:15761]
Step 4 of 5: homoserine kinase (EC 2.7.1.39). Genes: thrB (A5886_001222, A0A242A535)
  L-homoserine + ATP = O-phospho-L-homoserine + ADP + H(+) [RHEA:13985]
Step 5 of 5: threonine synthase (EC 4.2.3.1). Genes: A5886_001221 (A0A242A544)
  O-phospho-L-homoserine + H2O = L-threonine + phosphate [RHEA:10840]

Pathway: L-threonine biosynthesis (amino-acid biosynthesis) in Candidatus Enterococcus testudinis.
